TMEM59: predicted functional interactions
Reactome functional interaction network. Organism: Homo sapiens.

TMEM59 has a predicted functional interaction (classifier score) with B3GAT3 (0.89).